Oxidative phosphorylation in Allokutzneria albata

Class: Energy metabolism. Proteins placed by automatic annotation (unreviewed entries).

Member: cytochrome-c oxidase (EC 7.1.1.9). Genes: SAMN04489726_2551 (A0A1G9UQI9), SAMN04489726_4450 (A0A1G9XY85)
  4 Fe(II)-[cytochrome c] + O2 + 8 H(+)(in) = 4 Fe(III)-[cytochrome c] + 2 H2O + 4 H(+)(out) [RHEA:11436]
